# Amino sugar and nucleotide sugar metabolism - Spiroplasma cantharicola
KEGG pathway scj00520
Organism: Spiroplasma cantharicola (Prokaryotes > Bacteria > Mycoplasmatota > Spiroplasma)
Projected from a reference pathway through KEGG orthologs, so not all of it need apply to this organism.
Class: Metabolism > Glycan biosynthesis and metabolism

[UDP-Glc biosynthesis, Glc => UDP-Glc (module M00549, partly present)]
1. alpha-D-Glucose => alpha-D-Glucose 6-phosphate. ATP + alpha-D-Glucose <=> ADP + alpha-D-Glucose 6-phosphate (R01786, EC 2.7.1.2). Catalysed by glucokinase: glk (SCANT_v1c07010), glk (SCANT_v1c09030), glk (SCANT_v1c05030), glk (SCANT_v1c02010).
2. alpha-D-Glucose 6-phosphate <=> D-Glucose 1-phosphate. D-Glucose 1-phosphate <=> alpha-D-Glucose 6-phosphate (R00959, EC 5.4.2.2). Catalysed by phosphoglucomutase: manB (SCANT_v1c02770).
3. D-Glucose 1-phosphate <=> UDP-glucose. Reaction R00289. No gene is listed for this step.

[Further reactions]
D-Fructose 6-phosphate <=> D-Mannose 6-phosphate. D-Mannose 6-phosphate <=> D-Fructose 6-phosphate (R00772, EC 5.3.1.8). Catalysed by mannose-6-phosphate isomerase: manA (SCANT_v1c06110).
D-Glucosamine 6-phosphate => D-Fructose 6-phosphate. D-Glucosamine 6-phosphate + H2O <=> D-Fructose 6-phosphate + Ammonia (R00765, EC 3.5.99.6). Catalysed by glucosamine-6-phosphate deaminase: nagB (SCANT_v1c01520).
Chitin => N-Acetyl-D-glucosamine. Chitin + H2O <=> N-Acetyl-D-glucosamine + Chitin (R01206, EC 3.2.1.14). Catalysed by chitinase: chiA (SCANT_v1c03920), chiA (SCANT_v1c03940), chiA (SCANT_v1c03950), chiA (SCANT_v1c03930), SCANT_v1c04040; bifunctional chitinase/lysozyme: SCANT_v1c03540.
N-Acetyl-D-glucosamine 6-phosphate => D-Glucosamine 6-phosphate. N-Acetyl-D-glucosamine 6-phosphate + H2O <=> D-Glucosamine 6-phosphate + Acetate (R02059, EC 3.5.1.25). Catalysed by N-acetylglucosamine-6-phosphate deacetylase: nagA (SCANT_v1c04820).
N-Acetyl-D-glucosamine => N-Acetyl-D-glucosamine 6-phosphate. Protein N(pi)-phospho-L-histidine + N-Acetyl-D-glucosamine <=> Protein histidine + N-Acetyl-D-glucosamine 6-phosphate (R05199, EC 2.7.1.193). Catalysed by sugar PTS system EIIA component: crr (SCANT_v1c01090); N-acetylglucosamine PTS system EIICBA or EIICB component: nagE (SCANT_v1c02070), nagE (SCANT_v1c10100).
Chitin => Chitobiose. Chitin + H2O <=> Chitobiose + Chitin (R02334, EC 3.2.1.14). Catalysed by chitinase: chiA, SCANT_v1c04040; bifunctional chitinase/lysozyme: SCANT_v1c03540.
N-Acetylmuramate => N-Acetylmuramic acid 6-phosphate. N-Acetylmuramate + Protein N(pi)-phospho-L-histidine <=> N-Acetylmuramic acid 6-phosphate + Protein histidine (R08559, EC 2.7.1.192). Catalysed by sugar PTS system EIIA component: crr.
alpha-D-Glucose 6-phosphate <=> beta-D-Fructose 6-phosphate (R02740, EC 5.3.1.9). Catalysed by glucose-6-phosphate isomerase: pgi (SCANT_v1c07930).
alpha-D-Glucose 6-phosphate <=> D-Fructose 6-phosphate (R13199, EC 5.3.1.9). Catalysed by glucose-6-phosphate isomerase: pgi.
D-Fructose => D-Fructose 6-phosphate. ATP + D-Fructose <=> ADP + D-Fructose 6-phosphate (R00760, EC 2.7.1.4). Catalysed by fructokinase: scrK (SCANT_v1c05800).
D-Glucose => alpha-D-Glucose 6-phosphate. Protein N(pi)-phospho-L-histidine + D-Glucose <=> Protein histidine + alpha-D-Glucose 6-phosphate (R02738, EC 2.7.1.199). Catalysed by sugar PTS system EIIA component: crr; glucose PTS system EIICB or EIICBA component: ptsG (SCANT_v1c01690), ptsG (SCANT_v1c04890); maltose/glucose PTS system EIICB component: SCANT_v1c04320, malX (SCANT_v1c02130).
